Target: Rb1cc1
Organism: Mus musculus (translated from human by orthology)
Identifier: Q9ESK9
Protein name: RB1-inducible coiled-coil protein 1

Regulation collected from pathway and interaction resources:
1. Ulk1 activates Rb1cc1 [ARN, HINT, InnateDB, IntAct, KEGG, Lit-BM-17, PhosphoSite, SIGNOR, SPIKE; PMID 19211835, 19225151, 20562859, 23524951, 25686248, 32707033, 33422265, 35271311, 23392225, 26118643, 19597335]
2. Atg13 (Autophagy-related protein 13) activates Rb1cc1 [HINT, InnateDB, IntAct, KEGG, Lit-BM-17, SIGNOR, SPIKE; PMID 19225151, 19597335, 20562859, 30669939, 33368531, 35271311, 23392225, 19211835]
3. Atg101 (Autophagy-related protein 101) activates Rb1cc1 [HINT, InnateDB, IntAct, KEGG, Lit-BM-17; PMID 19597335, 20562859, 33961781, 35271311, 23392225]
4. Ptk2 (Focal adhesion kinase 1) acts on Rb1cc1 [HINT, HPRD, InnateDB, PhosphoPoint; PMID 10769033, 12221124]
5. Ulk2 (Serine/threonine-protein kinase ULK2) activates Rb1cc1 [ARN, HINT, InnateDB; PMID 19225151, 20562859]
6. Atf2 (Cyclic AMP-dependent transcription factor ATF-2) acts on Rb1cc1 [SPIKE; PMID 15618023]
7. Ptk2b (Protein-tyrosine kinase 2-beta) acts on Rb1cc1 [HPRD, Lit-BM-17, PhosphoPoint; PMID 10769033]
8. Atf2 (Cyclic AMP-dependent transcription factor ATF-2) regulates transcription of Rb1cc1 [PAZAR; PMID 15618023]
9. Sp1 regulates transcription of Rb1cc1 [PAZAR; PMID 15618023]
10. Binding partners, no direction known: Atg12 [HINT, SPIKE; PMID 17353931, 35271311, 17145710]; Atg5 [IntAct, Lit-BM-17; PMID 23262492, 23392225]; C9orf72 [IntAct, KEGG; PMID 27334615]; Ctnnb1 [ARN, Lit-BM-17; PMID 22751121]; Gabarap [ELM, HINT; PMID 31053714, 20562859, 28253953]; Hsbp1 [SPIKE; PMID 20562859]; Map1lc3a [ELM, HINT; PMID 31053714, 24290141, 28253953]; Map1lc3b [ELM, HINT; PMID 31053714, 24290141, 28253953]; Rbmx [SPIKE; PMID 20562859]; Rpa1 [SPIKE; PMID 20562859]; Rpa2 [SPIKE; PMID 20562859]; Safb [SPIKE; PMID 20562859]; Safb2 [SPIKE; PMID 20562859]; Smcr8 [SPIKE; PMID 20562859]; Tbkbp1 [HINT, InnateDB; PMID 21903422, 30853402]; Vapa [ELM, HINT; PMID 29628370, 33961781, 35271311]; Ylpm1 [SPIKE; PMID 20562859]